CTP biosynthesis via de novo pathway in Salegentibacter mishustinae

Class: Pyrimidine metabolism. Proteins placed by automatic annotation (unreviewed entries).

Sub-pathway: UDP from UMP (UMPK route)
Step 1 of 1: UMP kinase (EC 2.7.4.22). Genes: pyrH (APR42_09165, A0A0Q9ZCQ5)
  UMP + ATP = UDP + ADP [RHEA:24400]

Sub-pathway: CTP from UDP
Step 2 of 2: CTP synthase (glutamine hydrolyzing) (EC 6.3.4.2). Genes: pyrG (APR42_12895, A0A0Q9ZNE5)
  UTP + L-glutamine + ATP + H2O = CTP + L-glutamate + ADP + phosphate + 2 H(+) [RHEA:26426]
  L-glutamine + H2O = L-glutamate + NH4(+) [RHEA:15889]
  UTP + NH4(+) + ATP = CTP + ADP + phosphate + 2 H(+) [RHEA:16597]
